Adenosylcobalamin biosynthesis in Rhodomicrobium udaipurense

Class: Cofactor biosynthesis. Proteins placed by automatic annotation (unreviewed entries).

Sub-pathway: precorrin-2 from uroporphyrinogen III
Step 1 of 1: uroporphyrinogen-III C-methyltransferase (EC 2.1.1.107); precorrin-2 dehydrogenase (EC 1.3.1.76); sirohydrochlorin ferrochelatase (EC 4.99.1.4). Genes: cobA (JDN41_10845, A0A8I1GBJ4), cobA (JDN41_07000, A0A8I1GCH2)
  uroporphyrinogen III + 2 S-adenosyl-L-methionine = precorrin-2 + 2 S-adenosyl-L-homocysteine + H(+) [RHEA:32459]
  precorrin-2 + NAD(+) = sirohydrochlorin + NADH + 2 H(+) [RHEA:15613]
  siroheme + 2 H(+) = sirohydrochlorin + Fe(2+) [RHEA:24360]

Sub-pathway: cob(II)yrinate a,c-diamide from precorrin-2 (aerobic route)
Step 9 of 10: hydrogenobyrinic acid a,c-diamide synthase (glutamine-hydrolyzing) (EC 6.3.5.9). Genes: cobB (JDN41_12065, A0A8I1GID2)
  hydrogenobyrinate + 2 L-glutamine + 2 ATP + 2 H2O = hydrogenobyrinate a,c-diamide + 2 L-glutamate + 2 ADP + 2 phosphate + 2 H(+) [RHEA:12544]

Sub-pathway: adenosylcobalamin from cob(II)yrinate a,c-diamide
Step 2 of 7: corrinoid adenosyltransferase (EC 2.5.1.17). Genes: JDN41_08825 (A0A8I1GAT4)
  2 cob(II)yrinate a,c diamide + reduced [electron-transfer flavoprotein] + 2 ATP = 2 adenosylcob(III)yrinate a,c-diamide + 2 triphosphate + oxidized [electron-transfer flavoprotein] + 3 H(+) [RHEA:11528]
  2 cob(II)alamin + reduced [electron-transfer flavoprotein] + 2 ATP = 2 adenosylcob(III)alamin + 2 triphosphate + oxidized [electron-transfer flavoprotein] + 3 H(+) [RHEA:28671]
Step 5 of 7: adenosylcobinamide-phosphate guanylyltransferase (EC 2.7.7.62); adenosylcobinamide kinase (EC 2.7.1.156). Genes: JDN41_03935 (A0A8I1G8W4)
  adenosylcob(III)inamide phosphate + GTP + H(+) = adenosylcob(III)inamide-GDP + diphosphate [RHEA:22712]
  adenosylcob(III)inamide + ATP = adenosylcob(III)inamide phosphate + ADP + H(+) [RHEA:15769]
  adenosylcob(III)inamide + GTP = adenosylcob(III)inamide phosphate + GDP + H(+) [RHEA:15765]
Step 7 of 7: adenosylcobinamide-GDP ribazoletransferase (EC 2.7.8.26). Genes: cobS (JDN41_11560, A0A8I1KHY3)
  alpha-ribazole 5'-phosphate + adenosylcob(III)inamide-GDP = adenosylcob(III)alamin 5'-phosphate + GMP + H(+) [RHEA:23560]
  alpha-ribazole + adenosylcob(III)inamide-GDP = adenosylcob(III)alamin + GMP + H(+) [RHEA:16049]

Not placed at a step:
Member: threonine-phosphate decarboxylase (EC 4.1.1.81). Genes: JDN41_12110 (A0A8I1GG95)
  O-phospho-L-threonine + H(+) = (R)-1-aminopropan-2-yl phosphate + CO2 [RHEA:11492]
Other members. Genes: JDN41_12080 (A0A8I1GGF9), cobM (JDN41_12070, A0A8I1GHL3), cobJ (JDN41_12090, A0A8I1KI19), cobQ (JDN41_08650, A0A8I1KJD4), JDN41_12100 (A0A8I1KJW8), cobQ (JDN41_10985, A0A8I1KKE9), JDN41_12095 (A0A8I1KKK7), JDN41_12085 (A0A8I1KKN3), cobD (JDN41_12105, A0A8I1KLY2)
